Organism: Novipirellula aureliae. Proteins placed by automatic annotation (unreviewed entries).

Sub-pathway: 7,8-diaminononanoate from 8-amino-7-oxononanoate (SAM route)
Step 1 of 1: adenosylmethionine--8-amino-7-oxononanoate transaminase (EC 2.6.1.62). Genes: bioK (Q31b_08820, A0A5C6EDP4)
  (8S)-8-amino-7-oxononanoate + S-adenosyl-L-methionine = S-adenosyl-4-methylsulfanyl-2-oxobutanoate + (7R,8S)-7,8-diammoniononanoate [RHEA:16861]

Sub-pathway: biotin from 7,8-diaminononanoate
Step 1 of 2: dethiobiotin synthase (EC 6.3.3.3). Genes: bioD1 (Q31b_07810, A0A5C6EAQ8)
  (7R,8S)-7,8-diammoniononanoate + CO2 + ATP = (4R,5S)-dethiobiotin + ADP + phosphate + 3 H(+) [RHEA:15805]
  (7R,8S)-8-amino-7-(carboxyamino)nonanoate + ATP = (4R,5S)-dethiobiotin + ADP + phosphate + H(+) [RHEA:63684]
Step 2 of 2: biotin synthase (EC 2.8.1.6). Genes: bioB (Q31b_43610, A0A5C6DJM2)
  (4R,5S)-dethiobiotin + (sulfur carrier)-SH + 2 reduced [2Fe-2S]-[ferredoxin] + 2 S-adenosyl-L-methionine = (sulfur carrier)-H + biotin + 2 5'-deoxyadenosine + 2 L-methionine + 2 oxidized [2Fe-2S]-[ferredoxin] [RHEA:22060]

Pathway: biotin biosynthesis (cofactor biosynthesis) in Novipirellula aureliae.
